Photosynthesis > photorespiration > glycine decarboxylase complex > glycine dehydrogenase component P-protein
Miscanthus sinensis, MapMan bin assignment (PLAZA 5.0)

Identifier: 1.3.4.1
Parent bin: Photosynthesis > photorespiration > glycine decarboxylase complex

Genes assigned to this bin (2):
- Misin14G035500
- Misin15G053900
